DNA replication in Nitrospira moscoviensis

Class: Genetic information processing. Proteins placed by automatic annotation (unreviewed entries).

Member: ribonucleoside-diphosphate reductase (EC 1.17.4.1). Genes: nrdZ (NITMOv2_1430, A0A0K2GB93), NITMOv2_1557 (A0A0K2GBM0), NITMOv2_3144 (A0A0K2GF05)
  a 2'-deoxyribonucleoside 5'-diphosphate + [thioredoxin]-disulfide + H2O = a ribonucleoside 5'-diphosphate + [thioredoxin]-dithiol [RHEA:23252]
